# Solute transport > carrier-mediated transport > APC superfamily > AAAP family > solute transporter (AAAP)

Organism: Chlamydomonas reinhardtii
Source: MapMan bin assignment (PLAZA 5.0)

Genes assigned to this bin (3):
- CHLRE_02g145700v5 (uncharacterized protein)
- CHLRE_02g145750v5 (uncharacterized protein)
- CHLRE_03g168550v5 (uncharacterized protein)

Identifier: 24.2.3.4.7
Parent bin: Solute transport > carrier-mediated transport > APC superfamily > AAAP family
